EMBL GEMs Actinomadura oligospora ATCC 43269: Membrane Lipid Metabolism
Organism: Actinomadura oligospora ATCC 43269
51 reactions and 29 genes.
The model file names no subsystems; reactions are grouped by the subsystem or pathway that their identifiers have in BiGG, VMH, KEGG or MetaCyc, so a group may be only a fragment of its pathway.

1. Acyl-CoA dehydrogenase (butanoyl-CoA), EC 1.3.99.3
   Butanoyl-CoA + FAD <-> Crotonoyl-CoA + FADH2  (cytosol)
   Genes: WP_026412750.1 or WP_026412889.1 or WP_026414272.1 or WP_026414939.1 or WP_026415208.1 or WP_051466506.1 or WP_051468728.1

2. 3-hydroxyacyl-CoA dehydratase (3-hydroxybutanoyl-CoA), EC 4.2.1.55
   (S)-3-Hydroxybutanoyl-CoA <-> Crotonoyl-CoA + H2O  (cytosol)
   Genes: WP_026410819.1 or WP_026412177.1 or WP_026413679.1 or WP_026413936.1 or WP_026414746.1

3. Acyl-CoA dehydrogenase (hexanoyl-CoA), EC 1.3.99.3
   FAD + Hexanoyl-CoA (n-C6:0CoA) <-> FADH2 + Trans-Hex-2-enoyl-CoA  (cytosol)
   Genes: WP_026412750.1 or WP_026412889.1 or WP_026414272.1 or WP_026414939.1 or WP_026415208.1 or WP_051466506.1 or WP_051468728.1

4. 3-hydroxyacyl-CoA dehydratase (3-hydroxyhexanoyl-CoA), EC 4.2.1.74
   (S)-3-Hydroxyhexanoyl-CoA <-> H2O + Trans-Hex-2-enoyl-CoA  (cytosol)
   Genes: WP_026410819.1 or WP_026412177.1 or WP_026413679.1 or WP_026413936.1 or WP_026414746.1 or WP_084338544.1

5. Acyl-CoA dehydrogenase (octanoyl-CoA), EC 1.3.99.3
   FAD + Octanoyl-CoA (n-C8:0CoA) <-> FADH2 + Trans-Oct-2-enoyl-CoA  (cytosol)
   Genes: WP_026412750.1 or WP_026412889.1 or WP_026414272.1 or WP_026414939.1 or WP_026415208.1 or WP_051466506.1

6. 3-hydroxyacyl-CoA dehydratase (3-hydroxyoctanoyl-CoA), EC 4.2.1.74
   (S)-3-Hydroxyoctanoyl-CoA <-> H2O + Trans-Oct-2-enoyl-CoA  (cytosol)
   Genes: WP_026410819.1 or WP_026412177.1 or WP_026413679.1 or WP_026413936.1 or WP_026414746.1 or WP_084338544.1

7. Acyl-CoA dehydrogenase (dodecanoyl-CoA), EC 1.3.99.3
   Dodecanoyl-CoA (n-C12:0CoA) + FAD -> Trans-Dodec-2-enoyl-CoA + FADH2  (cytosol)
   Genes: WP_026412750.1 or WP_026412889.1 or WP_026414272.1 or WP_026414939.1 or WP_026415208.1 or WP_051466506.1

8. 3-hydroxyacyl-CoA dehydratase (3-hydroxydodecanoyl-CoA), EC 4.2.1.74
   (S)-3-Hydroxydodecanoyl-CoA <-> Trans-Dodec-2-enoyl-CoA + H2O  (cytosol)
   Genes: WP_026410819.1 or WP_026412177.1 or WP_026413679.1 or WP_026413936.1 or WP_026414746.1

9. Acyl-CoA dehydrogenase (tetradecanoyl-CoA), EC 1.3.99.3
   FAD + Tetradecanoyl-CoA (n-C14:0CoA) <-> FADH2 + Trans-Tetradec-2-enoyl-CoA  (cytosol)
   Genes: WP_026412750.1 or WP_026412889.1 or WP_026414272.1 or WP_026414939.1 or WP_026415208.1 or WP_051466506.1

10. 3-cis-2-trans-enoyl-CoA isomerase, EC 5.3.3.8
   Tetradecenoyl-CoA (n-C14:1CoA) <-> Trans-Tetradec-2-enoyl-CoA  (cytosol)
   Genes: WP_026410819.1 or WP_026412177.1 or WP_026413679.1 or WP_026413936.1 or WP_026414746.1

11. 3-hydroxyacyl-CoA dehydratase (3-hydroxytetradecanoyl-CoA), EC 4.2.1.74
   (S)-3-Hydroxytetradecanoyl-CoA <-> H2O + Trans-Tetradec-2-enoyl-CoA  (cytosol)
   Genes: WP_026410819.1 or WP_026412177.1 or WP_026413679.1 or WP_026413936.1 or WP_026414746.1 or WP_084338544.1

12. Acyl-CoA dehydrogenase (octadecanoyl-CoA)
   FAD + Stearoyl-CoA (n-C18:0CoA) <-> FADH2 + Trans-Octadec-2-enoyl-CoA  (cytosol)
   Genes: WP_026412750.1 or WP_026412889.1 or WP_026414272.1 or WP_026414939.1 or WP_026415208.1 or WP_051466506.1

13. 3-cis-2-trans-enoyl-CoA isomerase, EC 5.3.3.8
   Octadecenoyl-CoA (n-C18:1CoA) <-> Trans-Octadec-2-enoyl-CoA  (cytosol)
   Genes: WP_026410819.1 or WP_026412177.1 or WP_026413679.1 or WP_026413936.1 or WP_026414746.1

14. 3-hydroxyacyl-CoA dehydratase (3-hydroxyoctadecanoyl-CoA), EC 4.2.1.134
   (S)-3-Hydroxyoctadecanoyl-CoA <-> H2O + Trans-Octadec-2-enoyl-CoA  (cytosol)
   Genes: WP_026410819.1 or WP_026412177.1 or WP_026413679.1 or WP_026413936.1 or WP_026414746.1

15. 3-cis-2-trans-enoyl-CoA isomerase, EC 5.3.3.8
   Hexadecenoyl-CoA (n-C16:1CoA) <-> Trans-Hexadec-2-enoyl-CoA  (cytosol)
   Genes: WP_026410819.1 or WP_026412177.1 or WP_026413679.1 or WP_026413936.1 or WP_026414746.1

16. Acyl-CoA dehydrogenase (hexadecanoyl-CoA), EC 1.3.99.3
   FAD + Palmitoyl-CoA (n-C16:0CoA) <-> FADH2 + Trans-Hexadec-2-enoyl-CoA  (cytosol)
   Genes: WP_026412750.1 or WP_026412889.1 or WP_026414272.1 or WP_026414939.1 or WP_026415208.1 or WP_051466506.1

17. 3-hydroxyacyl-CoA dehydratase (3-hydroxyhexadecanoyl-CoA), EC 4.2.1.74
   (S)-3-Hydroxyhexadecanoyl-CoA <-> H2O + Trans-Hexadec-2-enoyl-CoA  (cytosol)
   Genes: WP_026410819.1 or WP_026412177.1 or WP_026413679.1 or WP_026413936.1 or WP_026414746.1 or WP_084338544.1

18. Acetyl-CoA C-acetyltransferase, EC 2.3.1.9
   2 Acetyl-CoA <-> Acetoacetyl-CoA + CoA  (cytosol)
   Genes: WP_026412186.1 or WP_026412705.1 or WP_026413678.1 or WP_026414432.1 or WP_026415892.1 or WP_026415951.1

19. 3-hydroxyacyl-CoA dehydrogenase (acetoacetyl-CoA), EC 1.1.1.35
   Acetoacetyl-CoA + H+ + NADH <-> (S)-3-Hydroxybutanoyl-CoA + NAD+  (cytosol)
   Genes: WP_026413679.1 or WP_051468500.1

20. 3-hydroxyacyl-CoA dehydrogenase (acetoacetyl-CoA), EC 1.1.1.35
   (S)-3-Hydroxybutanoyl-CoA + NAD+ -> Acetoacetyl-CoA + H+ + NADH  (cytosol)
   Genes: WP_026413679.1 or WP_026417023.1

21. 3-ketoacyl-CoA thiolase, EC 2.3.1.9
   Acetoacetyl-CoA + CoA -> 2 Acetyl-CoA  (cytosol)
   Genes: WP_026415117.1 or WP_026415951.1

22. Acetyl-CoA C-acyltransferase (butanoyl-CoA) (r), EC 2.3.1.9
   Acetyl-CoA + Butanoyl-CoA <-> 3-Oxohexanoyl-CoA + CoA  (cytosol)
   Genes: WP_026412705.1 or WP_026413678.1 or WP_026414432.1 or WP_026415951.1

23. 3-hydroxyacyl-CoA dehydrogenase (3-oxohexanoyl-CoA), EC 1.1.1.35
   3-Oxohexanoyl-CoA + H+ + NADH <-> (S)-3-Hydroxyhexanoyl-CoA + NAD+  (cytosol)
   Genes: WP_026413679.1 or WP_051468500.1

24. 3-hydroxyacyl-CoA dehydrogenase (3-oxohexanoyl-CoA), EC 1.1.1.35
   (S)-3-Hydroxyhexanoyl-CoA + NAD+ -> 3-Oxohexanoyl-CoA + H+ + NADH  (cytosol)
   Genes: WP_026413679.1 or WP_026417023.1

25. Acetyl-CoA C-acyltransferase (hexanoyl-CoA) (r), EC 2.3.1.9
   Acetyl-CoA + Hexanoyl-CoA (n-C6:0CoA) <-> 3-Oxooctanoyl-CoA + CoA  (cytosol)
   Genes: WP_026412705.1 or WP_026413678.1 or WP_026414432.1 or WP_026415951.1

26. 3-hydroxyacyl-CoA dehydrogenase (3-oxooctanoyl-CoA), EC 1.1.1.35
   3-Oxooctanoyl-CoA + H+ + NADH <-> (S)-3-Hydroxyoctanoyl-CoA + NAD+  (cytosol)
   Genes: WP_026413679.1 or WP_051468500.1

27. 3-hydroxyacyl-CoA dehydrogenase (3-oxooctanoyl-CoA), EC 1.1.1.35
   (S)-3-Hydroxyoctanoyl-CoA + NAD+ -> 3-Oxooctanoyl-CoA + H+ + NADH  (cytosol)
   Genes: WP_026413679.1 or WP_026417023.1

28. Acetyl-CoA C-acyltransferase (octanoyl-CoA) (r), EC 2.3.1.9
   Acetyl-CoA + Octanoyl-CoA (n-C8:0CoA) <-> 3-Oxodecanoyl-CoA + CoA  (cytosol)
   Genes: WP_026412705.1 or WP_026413678.1 or WP_026414432.1 or WP_026415951.1

29. 3-hydroxyacyl-CoA dehydrogenase (3-oxodecanoyl-CoA), EC 1.1.1.35
   3-Oxodecanoyl-CoA + H+ + NADH <-> (S)-3-Hydroxydecanoyl-CoA + NAD+  (cytosol)
   Genes: WP_026413679.1 or WP_051468500.1

30. 3-hydroxyacyl-CoA dehydratase (3-hydroxydecanoyl-CoA), EC 4.2.1.74
   (S)-3-Hydroxydecanoyl-CoA <-> Trans-Dec-2-enoyl-CoA + H2O  (cytosol)
   Genes: WP_026410819.1 or WP_026412177.1 or WP_026413679.1 or WP_026413936.1 or WP_026414746.1 or WP_084338544.1

31. Acyl-CoA dehydrogenase (decanoyl-CoA), EC 1.3.99.3
   Decanoyl-CoA (n-C10:0CoA) + FAD <-> Trans-Dec-2-enoyl-CoA + FADH2  (cytosol)
   Genes: WP_026412750.1 or WP_026412889.1 or WP_026414272.1 or WP_026414939.1 or WP_026415208.1 or WP_051466506.1

32. 3-hydroxyacyl-CoA dehydrogenase (3-oxodecanoyl-CoA), EC 1.1.1.35
   (S)-3-Hydroxydecanoyl-CoA + NAD+ -> 3-Oxodecanoyl-CoA + H+ + NADH  (cytosol)
   Genes: WP_026413679.1 or WP_026417023.1

33. Acetyl-CoA C-acyltransferase (dodecanoyl-CoA) (r), EC 2.3.1.9
   Acetyl-CoA + Dodecanoyl-CoA (n-C12:0CoA) <-> 3-Oxotetradecanoyl-CoA + CoA  (cytosol)
   Genes: WP_026412705.1 or WP_026413678.1 or WP_026414432.1 or WP_026415951.1

34. 3-hydroxyacyl-CoA dehydrogenase (3-oxotetradecanoyl-CoA), EC 1.1.1.35
   3-Oxotetradecanoyl-CoA + H+ + NADH <-> (S)-3-Hydroxytetradecanoyl-CoA + NAD+  (cytosol)
   Genes: WP_026413679.1 or WP_051468500.1

35. 3-hydroxyacyl-CoA dehydrogenase (3-oxotetradecanoyl-CoA), EC 1.1.1.35
   (S)-3-Hydroxytetradecanoyl-CoA + NAD+ -> 3-Oxotetradecanoyl-CoA + H+ + NADH  (cytosol)
   Genes: WP_026413679.1 or WP_026417023.1

36. Acetyl-CoA C-acyltransferase (tetradecanoyl-CoA) (r), EC 2.3.1.9
   Acetyl-CoA + Tetradecanoyl-CoA (n-C14:0CoA) <-> 3-Oxohexadecanoyl-CoA + CoA  (cytosol)
   Genes: WP_026412705.1 or WP_026413678.1 or WP_026414432.1 or WP_026415951.1

37. 3-hydroxyacyl-CoA dehydrogenase (3-oxohexadecanoyl-CoA), EC 1.1.1.35
   3-Oxohexadecanoyl-CoA + H+ + NADH <-> (S)-3-Hydroxyhexadecanoyl-CoA + NAD+  (cytosol)
   Genes: WP_026413679.1 or WP_051468500.1

38. 3-hydroxyacyl-CoA dehydrogenase (3-oxohexadecanoyl-CoA), EC 1.1.1.35
   (S)-3-Hydroxyhexadecanoyl-CoA + NAD+ -> 3-Oxohexadecanoyl-CoA + H+ + NADH  (cytosol)
   Genes: WP_026413679.1 or WP_026417023.1

39. Acetyl-CoA acyltransferase (hexadecanoyl-CoA), (r)
   3-Oxooctadecanoyl-CoA + CoA <-> Acetyl-CoA + Palmitoyl-CoA (n-C16:0CoA)  (cytosol)
   Genes: WP_026412705.1 or WP_026413678.1 or WP_026415117.1 or WP_026415951.1

40. Acetyl-CoA carboxylase, EC 6.4.1.2
   Acetyl-CoA + ATP + Bicarbonate -> ADP + H+ + Malonyl-CoA + Phosphate  (cytosol)
   Genes: WP_026415589.1 and WP_051468575.1

41. Malonyl-CoA-ACP transacylase, EC 2.3.1.86
   Acyl carrier protein + Malonyl-CoA <-> CoA + Malonyl-[acyl-carrier protein]  (cytosol)
   Genes: WP_026416838.1

42. Beta-ketoacyl-ACP synthase, EC 2.3.1.86
   Acetyl-ACP + H+ + Malonyl-[acyl-carrier protein] -> Acyl carrier protein + Acetoacetyl-ACP + CO2  (cytosol)
   Genes: WP_026411214.1 or WP_026416841.1 or WP_051467668.1

43. Acetyl-CoA ACP transacylase, EC 2.3.1.86
   Acyl carrier protein + Acetyl-CoA <-> Acetyl-ACP + CoA  (cytosol)
   Genes: WP_026411214.1 or WP_026416841.1

44. Beta-ketoacyl-ACP synthase (2), EC 2.3.1.180
   Acetyl-CoA + H+ + Malonyl-[acyl-carrier protein] -> Acetoacetyl-ACP + CO2 + CoA  (cytosol)
   Genes: WP_026411214.1 or WP_026416841.1

45. 3-hydroxy-myristoyl-ACP synthesis
   Dodecanoyl-ACP (n-C12:0ACP) + 2 H+ + Malonyl-[acyl-carrier protein] + NADPH -> (R)-3-Hydroxytetradecanoyl-[acyl-carrier protein] + Acyl carrier protein + CO2 + NADP+  (cytosol)
   Genes: WP_026412049.1 and WP_026416841.1

46. Malonyl-ACP decarboxylase, EC 4.1.1.87
   H+ + Malonyl-[acyl-carrier protein] -> Acetyl-ACP + CO2  (cytosol)
   Genes: WP_026411214.1 or WP_026416841.1

47. Acetyl-CoA C-acyltransferase (decanoyl-CoA) (r), EC 2.3.1.9
   3-Oxododecanoyl-CoA + CoA -> Acetyl-CoA + Decanoyl-CoA (n-C10:0CoA)  (cytosol)
   Genes: WP_026412705.1 or WP_026413678.1 or WP_026414432.1 or WP_026415951.1

48. 3-hydroxyacyl-CoA dehydrogenase (3-oxododecanoyl-CoA), EC 1.1.1.35
   3-Oxododecanoyl-CoA + H+ + NADH <-> (S)-3-Hydroxydodecanoyl-CoA + NAD+  (cytosol)
   Genes: WP_026413679.1 or WP_051468500.1

49. 3-hydroxyacyl-CoA dehydrogenase (3-oxododecanoyl-CoA), EC 1.1.1.35
   (S)-3-Hydroxydodecanoyl-CoA + NAD+ -> 3-Oxododecanoyl-CoA + H+ + NADH  (cytosol)
   Genes: WP_026413679.1 or WP_026417023.1

50. 3-hydroxyacyl-CoA dehydrogenase (3-oxooctadecanoyl-CoA), peroxisomal, EC 1.1.1.35
   3-Oxooctadecanoyl-CoA + H+ + NADH <-> (S)-3-Hydroxyoctadecanoyl-CoA + NAD+  (cytosol)
   Genes: WP_026413679.1 or WP_051468500.1

51. 3-hydroxyacyl-CoA dehydrogenase (3-oxooctadecanoyl-CoA), EC 1.1.1.35
   (S)-3-Hydroxyoctadecanoyl-CoA + NAD+ -> 3-Oxooctadecanoyl-CoA + H+ + NADH  (cytosol)
   Genes: WP_026413679.1